Amino sugar and nucleotide sugar metabolism - Chitinophaga sp. MD30
KEGG pathway chim00520
Organism: Chitinophaga sp. MD30 (Prokaryotes > Bacteria > Bacteroidota > Chitinophaga)
Derived from the reference map by orthology, which does not show that the pathway is active here.
Class: Metabolism > Glycan biosynthesis and metabolism

[GDP-Man biosynthesis, Fru-6P => GDP-Man (module M01000, complete in this genome)]
1. D-Fructose 6-phosphate <=> D-Mannose 6-phosphate. D-Mannose 6-phosphate <=> D-Fructose 6-phosphate (R00772, EC 5.3.1.8). Catalysed by mannose-6-phosphate isomerase: manA (CK934_19085).
2. D-Mannose 6-phosphate <=> D-Mannose 1-phosphate (R01818, EC 5.4.2.8). Catalysed by phosphomannomutase: glmM (CK934_11025).
3. D-Mannose 1-phosphate <=> GDP-mannose. GTP + D-Mannose 1-phosphate <=> Diphosphate + GDP-mannose (R00885, EC 2.7.7.13). Catalysed by mannose-1-phosphate guanylyltransferase: CK934_04985.

[UDP-MurNAc biosynthesis, Fru-6P => UDP-MurNAc (module M00995, partly present)]
1. D-Fructose 6-phosphate => D-Glucosamine 6-phosphate. L-Glutamine + D-Fructose 6-phosphate <=> L-Glutamate + D-Glucosamine 6-phosphate (R00768, EC 2.6.1.16). Catalysed by glutamine---fructose-6-phosphate transaminase (isomerizing): glmS (CK934_12015).
2. D-Glucosamine 6-phosphate <=> alpha-D-Glucosamine 1-phosphate. Reaction R02060. No gene is listed for this step.
3. alpha-D-Glucosamine 1-phosphate => N-Acetyl-alpha-D-glucosamine 1-phosphate. Reaction R05332. No gene is listed for this step.
4. N-Acetyl-alpha-D-glucosamine 1-phosphate => UDP-N-acetyl-alpha-D-glucosamine. Reaction R00416. No gene is listed for this step.
5. UDP-N-acetyl-alpha-D-glucosamine => UDP-N-acetyl-3-(1-carboxyvinyl)-D-glucosamine. Phosphoenolpyruvate + UDP-N-acetyl-alpha-D-glucosamine <=> UDP-N-acetyl-3-(1-carboxyvinyl)-D-glucosamine + Orthophosphate (R00660, EC 2.5.1.7). Catalysed by UDP-N-acetylglucosamine 1-carboxyvinyltransferase: murA (CK934_06310).
6. UDP-N-acetyl-3-(1-carboxyvinyl)-D-glucosamine => UDP-N-acetylmuramate. UDP-N-acetylmuramate + NAD+ <=> UDP-N-acetyl-3-(1-carboxyvinyl)-D-glucosamine + NADH + H+ (R03191, EC 1.3.1.98). Catalysed by UDP-N-acetylmuramate dehydrogenase: CK934_27275. Alternatively: UDP-N-acetylmuramate + NADP+ <=> UDP-N-acetyl-3-(1-carboxyvinyl)-D-glucosamine + NADPH + H+ (R03192, EC 1.3.1.98). Catalysed by UDP-N-acetylmuramate dehydrogenase: CK934_27275.

[UDP-Glc biosynthesis, Glc => UDP-Glc (module M00549, partly present)]
1. alpha-D-Glucose => alpha-D-Glucose 6-phosphate. ATP + alpha-D-Glucose <=> ADP + alpha-D-Glucose 6-phosphate (R01786, EC 2.7.1.2). Catalysed by glucokinase: glk (CK934_18860); glucokinase: CK934_27115.
2. alpha-D-Glucose 6-phosphate <=> D-Glucose 1-phosphate. D-Glucose 1-phosphate <=> alpha-D-Glucose 6-phosphate (R00959, EC 5.4.2.2). Catalysed by phosphoglucomutase: CK934_14350.
3. D-Glucose 1-phosphate <=> UDP-glucose. Reaction R00289. No gene is listed for this step.

[Further reactions]
1,6-Anhydro-N-acetyl-beta-muramate => N-Acetylmuramic acid 6-phosphate. ATP + 1,6-Anhydro-N-acetyl-beta-muramate + H2O <=> ADP + N-Acetylmuramic acid 6-phosphate (R12755, EC 2.7.1.170). Catalysed by anhydro-N-acetylmuramic acid kinase: CK934_07340.
UDP-glucose => UDP-glucuronate. UDP-glucose + H2O + 2 NAD+ <=> UDP-glucuronate + 2 NADH + 2 H+ (R00286, EC 1.1.1.22). Catalysed by UDPglucose 6-dehydrogenase: CK934_09330.
alpha-D-Galactose => alpha-D-Galactose 1-phosphate. ATP + alpha-D-Galactose <=> ADP + alpha-D-Galactose 1-phosphate (R01092, EC 2.7.1.6). Catalysed by galactokinase: galK (CK934_08695).
UDP-glucose <=> UDP-alpha-D-galactose (R00291, EC 5.1.3.2). Catalysed by UDP-glucose 4-epimerase: galE (CK934_02070).
D-Glucosamine 6-phosphate => D-Fructose 6-phosphate. D-Glucosamine 6-phosphate + H2O <=> D-Fructose 6-phosphate + Ammonia (R00765, EC 3.5.99.6). Catalysed by glucosamine-6-phosphate deaminase: CK934_25565, nagB (CK934_27220).
UDP-N-acetyl-alpha-D-glucosamine <=> UDP-N-acetyl-D-galactosamine (R00418, EC 5.1.3.7). Catalysed by UDP-N-acetylglucosamine/UDP-N-acetyl-alpha-D-glucosaminouronate 4-epimerase: CK934_16200.
N-Acetyl-D-glucosamine 6-phosphate => D-Glucosamine 6-phosphate. N-Acetyl-D-glucosamine 6-phosphate + H2O <=> D-Glucosamine 6-phosphate + Acetate (R02059, EC 3.5.1.25). Catalysed by N-acetylglucosamine-6-phosphate deacetylase: nagA (CK934_06375), nagA (CK934_25555).
Chitobiose => N-Acetyl-D-glucosamine. Chitobiose + H2O <=> 2 N-Acetyl-D-glucosamine (R00022, EC 3.2.1.52). Catalysed by hexosaminidase: CK934_11370, CK934_18325, CK934_27200.
N-Acetylmuramic acid 6-phosphate <=> N-Acetyl-D-glucosamine 6-phosphate. (R)-Lactate + N-Acetyl-D-glucosamine 6-phosphate <=> N-Acetylmuramic acid 6-phosphate + H2O (R08555, EC 4.2.1.126). Catalysed by N-acetylmuramic acid 6-phosphate etherase: murQ (CK934_26990).
alpha-D-Glucose 6-phosphate <=> beta-D-Fructose 6-phosphate (R02740, EC 5.3.1.9). Catalysed by glucose-6-phosphate isomerase: CK934_18430.
alpha-D-Glucose 6-phosphate <=> D-Fructose 6-phosphate (R13199, EC 5.3.1.9). Catalysed by glucose-6-phosphate isomerase: CK934_18430.
D-Glucose 1-phosphate <=> ADP-glucose. ATP + D-Glucose 1-phosphate <=> Diphosphate + ADP-glucose (R00948, EC 2.7.7.27). Catalysed by glucose-1-phosphate adenylyltransferase: CK934_16380.
D-Glucose 1-phosphate <=> CDP-glucose. CTP + D-Glucose 1-phosphate <=> Diphosphate + CDP-glucose (R00956, EC 2.7.7.33). Catalysed by glucose-1-phosphate cytidylyltransferase: rfbF (CK934_03490).
D-Glucose 1-phosphate => dTDP-glucose. dTTP + D-Glucose 1-phosphate <=> Diphosphate + dTDP-glucose (R02328, EC 2.7.7.24). Catalysed by glucose-1-phosphate thymidylyltransferase: CK934_01765, rfbA (CK934_02065).
D-Fructose => D-Fructose 6-phosphate. ATP + D-Fructose <=> ADP + D-Fructose 6-phosphate (R00760, EC 2.7.1.4). Catalysed by fructokinase: CK934_18285.

[Modules complete in this genome]
GDP-Man biosynthesis, Fru-6P => GDP-Man (M01000)
